# Protein translocation > endoplasmic reticulum > co-translational insertion system > SRP (signal recognition particle) complex > component SRP14

Organism: Ceratophyllum demersum
Source: MapMan bin assignment (PLAZA 5.0)

Genes assigned to this bin (1):
- CDE07G0374

Identifier: 23.3.1.1.4
Parent bin: Protein translocation > endoplasmic reticulum > co-translational insertion system > SRP (signal recognition particle) complex
